Carbohydrate-active enzymes of one genome, by CAZy family (locus or protein name [GenBank protein]).
Glycoside Hydrolases (GH) in 7 proteins; GlycosylTransferases (GT) in 8 proteins; Carbohydrate Esterases (CE) in 1 proteins; Carbohydrate-Binding Modules (CBM) in 3 proteins

GH3 (2): QIA03_02700 [WNY60386.1]; QIA03_00005 [WNY59892.1]
GH23 (1): QIA03_01030 [WNY60580.1]
GH63 (1): QIA03_01540 [WNY60179.1]
GH77 (1): QIA03_00600 (MalQ) [WNY60003.1]
GH170 (1): QIA03_03815 [WNY60618.1]
GHnc (1): QIA03_02215 [WNY60299.1]
GT2 (2): QIA03_00730 [WNY60027.1]; QIA03_02430 [WNY60339.1]
GT4 (1): QIA03_01885 [WNY60239.1]
GT28 (1): QIA03_03405 (MurG) [WNY60510.1]
GT51 (1): QIA03_03250 [WNY60484.1]
GT119 (2): QIA03_03190 (RodA) [WNY60472.1]; QIA03_01245 (FtsW) [WNY60124.1]
GTnc (1): QIA03_02940 [WNY60428.1]
CE9 (1): QIA03_00525 (NagA) [WNY59989.1]
CBM50 (1): QIA03_03380 [WNY60505.1]
CBM50+CBM50 (1): QIA03_01045 [WNY60085.1]
CBM50+CBM50+CBM50+CBM50+CBM50 (1): QIA03_02730 [WNY60391.1]

The entry described above is Borreliella bissettiae M7p.